EMBL GEMs Nisaea denitrificans DSM 18348: Putative Transporters
Organism: Nisaea denitrificans DSM 18348
5 reactions and 3 genes.
The model file names no subsystems; reactions are grouped by the subsystem or pathway that their identifiers have in BiGG, VMH, KEGG or MetaCyc, so a group may be only a fragment of its pathway.

1. Cyanate transport via proton symport (CYNTt2)
   Cyanate [extracellular space] + H+ [extracellular space] => Cyanate [cytosol] + H+ [cytosol]

2. D-glucarate transport via proton symport, reversible (GLCRt2r)
   D-Glucarate [extracellular space] + H+ [extracellular space] <=> D-Glucarate [cytosol] + H+ [cytosol]
   Genes: WP_051284771.1

3. 3-hydroxycinnamic acid transport via proton symport, reversible (HCINNMt2r)
   3-hydroxycinnamic acid [extracellular space] + H+ [extracellular space] <=> 3-hydroxycinnamic acid [cytosol] + H+ [cytosol]
   Genes: WP_028465012.1

4. 3-(3-hydroxyphenyl)propionate transport via proton symport, reversible (HPPPNt2r)
   3-(3-hydroxy-phenyl)propionate [extracellular space] + H+ [extracellular space] <=> 3-(3-hydroxy-phenyl)propionate [cytosol] + H+ [cytosol]
   Genes: WP_028465012.1

5. 3-phenylpropionate transport via proton symport, reversible (PPPNt2r)
   H+ [extracellular space] + Phenylpropanoate [extracellular space] <=> H+ [cytosol] + Phenylpropanoate [cytosol]
   Genes: WP_051285154.1

Genes: WP_051284771.1, WP_028465012.1, WP_051285154.1